Organism: Ureibacillus thermosphaericus. Proteins placed by automatic annotation (unreviewed entries).

Sub-pathway: 5-phospho-alpha-D-ribose 1-diphosphate from D-ribose 5-phosphate (route I)
Step 1 of 1: ribose-phosphate diphosphokinase (EC 2.7.6.1). Genes: prs (HNR36_001896, A0A840PM65)
  D-ribose 5-phosphate + ATP = 5-phospho-alpha-D-ribose 1-diphosphate + AMP + H(+) [RHEA:15609]

Not placed at a step:
Member: phosphopentomutase (EC 5.4.2.7). Genes: deoB (HNR36_000114, A0A840PNV8)
  alpha-D-ribose 1-phosphate = D-ribose 5-phosphate [RHEA:18793]
  2-deoxy-alpha-D-ribose 1-phosphate = 2-deoxy-D-ribose 5-phosphate [RHEA:27658]

Pathway: 5-phospho-alpha-D-ribose 1-diphosphate biosynthesis (metabolic intermediate biosynthesis) in Ureibacillus thermosphaericus.
